Tetrahydrofolate biosynthesis in Corynebacterium maris DSM 45190

Class: Cofactor biosynthesis. Proteins placed by automatic annotation (unreviewed entries).

Sub-pathway: 2-amino-4-hydroxy-6-hydroxymethyl-7,8-dihydropteridine diphosphate from 7,8-dihydroneopterin triphosphate
Step 3 of 4: dihydroneopterin aldolase (EC 4.1.2.25); 7,8-dihydroneopterin oxygenase (EC 1.13.11.81). Genes: B841_11250 (S5SX78)
  7,8-dihydroneopterin = 6-hydroxymethyl-7,8-dihydropterin + glycolaldehyde [RHEA:10540]
  7,8-dihydroneopterin + O2 = 7,8-dihydroxanthopterin + glycolaldehyde + formate + H(+) [RHEA:45332]
Step 4 of 4: 2-amino-4-hydroxy-6-hydroxymethyldihydropteridine diphosphokinase (EC 2.7.6.3). Genes: B841_11245 (S5TLG2)
  6-hydroxymethyl-7,8-dihydropterin + ATP = (7,8-dihydropterin-6-yl)methyl diphosphate + AMP + H(+) [RHEA:11412]

Sub-pathway: 7,8-dihydrofolate from 2-amino-4-hydroxy-6-hydroxymethyl-7,8-dihydropteridine diphosphate and 4-aminobenzoate
Step 1 of 2: dihydropteroate synthase (EC 2.5.1.15). Genes: B841_11255 (S5TLZ8)
  (7,8-dihydropterin-6-yl)methyl diphosphate + 4-aminobenzoate = 7,8-dihydropteroate + diphosphate [RHEA:19949]

Not placed at a step:
Other members. Genes: B841_03925 (S5THT4)
